D-ribose degradation in Orchesella cincta

Class: Carbohydrate metabolism. Proteins placed by automatic annotation (unreviewed entries).

Sub-pathway: D-ribose 5-phosphate from beta-D-ribopyranose
Step 2 of 2: ribokinase (EC 2.7.1.15). Genes: Ocin01_04832 (A0A1D2N9A0)
  D-ribose + ATP = D-ribose 5-phosphate + ADP + H(+) [RHEA:13697]
